# Cellular respiration > oxidative phosphorylation > cytochrome c oxidase complex > accessory assembly components > component SURF1

Organism: Marchantia polymorpha
Source: MapMan bin assignment (MapMan store resource 538)

Genes assigned to this bin (1):
- mapoly0094s0071

Identifier: 2.4.5.3.8
Parent bin: Cellular respiration > oxidative phosphorylation > cytochrome c oxidase complex > accessory assembly components
